Salvage Pathways of Pyrimidine Deoxyribonucleotides (SMP0478958)

Organism: Neisseria subflava NJ9703
Category: Metabolite Pathway / Metabolic
Propagated by homology from SMP0002073

Summary
The pathway begins with the introduction of deoxycytidine into the cytosol, either through a nupG symporter or a nupC symporter. Once inside it is deaminated when reacting with a water molecule, a hydrogen ion and a deoxycytidine deaminase resulting in the release of an ammonium and a deoxyuridine. Deoxyuridine can also be imported through a nupG symporter or a nupC symporter. Deoxyuridine can react with an ATP through a deoxyuridine kinase resulting in the release of a ADP , a hydrogen ion and a dUMP. Deoxyuridine can also react with a phosphate through a uracil phosphorylase resulting in the release of a uracil and a deoxy-alpha-D-ribose 1-phosphate. This compound in turn reacts with a thymine through a thymidine phosphorylase resulting in the release of a phosphate and a thymidine. Thymidine in turn reacts with an ATP through a thymidine kinase resulting in a release of an ADP, a hydrogen ion and a dTMP

Proteins
Reductase; Anthranilate phosphoribosyltransferase

Genes in the diagram
nqrE, NEISUBOT_03233, uvrD, trpD, NEISUBOT_04062

Compounds and other labels in the diagram
5-Thymidylic acid; Adenosine diphosphate; Adenosine triphosphate; Ammonium; Anthranilate phosphoribosyltransferase; Deoxycytidine; Deoxyribose 1-phosphate; Deoxyuridine; Hydrogen Ion; Magnesium; Phosphate; Protein; Thymidine; Thymine; Uracil; Water